Organism: Bacillus coahuilensis p1.1.43. Proteins placed by automatic annotation (unreviewed entries).

Sub-pathway: (S)-malate from fumarate
Step 1 of 1: fumarate hydratase (EC 4.2.1.2). Genes: fumC (Q75_03925, A0A147KAX4)
  (S)-malate = fumarate + H2O [RHEA:12460]

Sub-pathway: oxaloacetate from (S)-malate (quinone route)
Step 1 of 1: malate dehydrogenase (quinone) (EC 1.1.5.4). Genes: mqo (Q75_04360, A0A147KAI9)
  (S)-malate + a quinone = a quinol + oxaloacetate [RHEA:46012]

Sub-pathway: isocitrate from oxaloacetate
Step 1 of 2: citrate synthase (unknown stereospecificity) (EC 2.3.3.16); citrate (Si)-synthase (EC 2.3.3.1). Genes: Q75_11480 (A0A147K6T6)
  oxaloacetate + acetyl-CoA + H2O = citrate + CoA + H(+) [RHEA:16845]
Step 2 of 2: aconitate hydratase (EC 4.2.1.3). Genes: Q75_07305 (A0A147K8X7)
  citrate = D-threo-isocitrate [RHEA:10336]

Sub-pathway: succinate from succinyl-CoA (ligase route)
Step 1 of 1: succinate--CoA ligase (ADP-forming) (EC 6.2.1.5); succinate--CoA ligase (GDP-forming) (EC 6.2.1.4). Genes: sucD (Q75_06085, A0A147K9H7), sucC (Q75_06080, A0A147K9I7)
  succinate + ATP + CoA = succinyl-CoA + ADP + phosphate [RHEA:17661]
  GTP + succinate + CoA = succinyl-CoA + GDP + phosphate [RHEA:22120]

Pathway: tricarboxylic acid cycle (carbohydrate metabolism) in Bacillus coahuilensis p1.1.43.
